Organism: Clostridium innocuum ATCC 14501, genome GCF_012317185.1 (Erysipelotrichia); 31 of 33 orthologous groups of one pathway present.

- RplA, Ribosomal protein L1 (COG0081): G4D54_RS03600 (WP_002607385.1, 228 aa)
- RplB, Ribosomal protein L2 (COG0090): G4D54_RS03790 (WP_002607419.1, 277 aa)
- RplC, Ribosomal protein L3 (COG0087): G4D54_RS03775 (WP_002607416.1, 228 aa)
- RplD, Ribosomal protein L4 (COG0088): G4D54_RS03780 (WP_002607417.1, 209 aa)
- RplE, Ribosomal protein L5 (COG0094): G4D54_RS03835 (WP_002607428.1, 179 aa)
- RplF, Ribosomal protein L6P/L9E (COG0097): G4D54_RS03850 (WP_002607431.1, 181 aa)
- RplI, Ribosomal protein L9 (COG0359): G4D54_RS02840 (WP_002607231.1, 148 aa)
- RplJ, Ribosomal protein L10 (COG0244): G4D54_RS03605 (WP_002607386.1, 173 aa)
- RplK, Ribosomal protein L11 (COG0080): G4D54_RS03595 (WP_002607384.1, 138 aa)
- RplL, Ribosomal protein L7/L12 (COG0222): G4D54_RS03610 (WP_002607387.1, 123 aa)
- RplM, Ribosomal protein L13 (COG0102): G4D54_RS18915 (WP_002605778.1, 145 aa)
- RplN, Ribosomal protein L14 (COG0093): G4D54_RS03825 (WP_002607426.1, 122 aa)
- RplO, Ribosomal protein L15 (COG0200): G4D54_RS03865 (WP_002607434.1, 146 aa)
- RplP, Ribosomal protein L16/L10AE (COG0197): G4D54_RS03810 (WP_002607423.1, 138 aa)
- RplQ, Ribosomal protein L17 (COG0203): G4D54_RS03910 (WP_002607442.1, 121 aa)
- RplR, Ribosomal protein L18 (COG0256): G4D54_RS03855 (WP_002607432.1, 118 aa)
- RplS, Ribosomal protein L19 (COG0335): G4D54_RS09720 (WP_002608918.1, 115 aa)
- RplT, Ribosomal protein L20 (COG0292): G4D54_RS14130 (WP_002610165.1, 120 aa)
- RplU, Ribosomal protein L21 (COG0261): G4D54_RS11240 (WP_002609244.1, 103 aa)
- RplV, Ribosomal protein L22 (COG0091): G4D54_RS03800 (WP_002607421.1, 111 aa)
- RplW, Ribosomal protein L23 (COG0089): G4D54_RS03785 (WP_002607418.1, 98 aa)
- RplX, Ribosomal protein L24 (COG0198): G4D54_RS03830 (WP_002607427.1, 107 aa)
- RpmA, Ribosomal protein L27 (COG0211): G4D54_RS11230 (WP_002609242.1, 94 aa)
- RpmB, Ribosomal protein L28 (COG0227): G4D54_RS08125 (WP_002608456.1, 63 aa)
- RpmC, Ribosomal protein L29 (COG0255): G4D54_RS03815 (WP_002607424.1, 66 aa)
- RpmE, Ribosomal protein L31 (COG0254): G4D54_RS01780 (WP_002607019.1, 67 aa)
- RpmF, Ribosomal protein L32 (COG0333): G4D54_RS11090 (WP_002609214.1, 56 aa)
- RpmG, Ribosomal protein L33 (COG0267): G4D54_RS19940 (WP_002605977.1, 49 aa)
- RpmH, Ribosomal protein L34 (COG0230): G4D54_RS23085 (WP_009274359.1, 44 aa)
- RpmI, Ribosomal protein L35 (COG0291): G4D54_RS14135 (WP_002610163.1, 64 aa)
- RpmJ, Ribosomal protein L36 (COG0257): G4D54_RS03890 (WP_008979808.1, 38 aa)
Not found in this genome: RplY (COG1825), RpmD (COG1841)

Pathway or system: Ribosome 50S subunit.
